Hopanoid biosynthesis in Streptomyces griseoloalbus

Class: Secondary metabolite biosynthesis. Proteins placed by automatic annotation (unreviewed entries).

Other members. Genes: FHS32_002318 (A0A7W8F8U5)
